Organism: Leersia perrieri
Source: PlantRegMap
Method: promoter scan with the factor's binding motif, no further support

Genes with the motif in their promoter (269):
EPlLPEG00000000265, EPlLPEG00000000810, EPlLPEG00000001103, EPlLPEG00000001119, EPlLPEG00000001317, EPlLPEG00000001490, EPlLPEG00000001566, EPlLPEG00000001720, EPlLPEG00000001909, EPlLPEG00000001986, LPERR01G02430, LPERR01G03170, LPERR01G03420, LPERR01G03430, LPERR01G03510, LPERR01G04150, LPERR01G04590, LPERR01G04840, LPERR01G05120, LPERR01G07920, LPERR01G07970, LPERR01G08460, LPERR01G09630, LPERR01G10220, LPERR01G11040,
LPERR01G11840, LPERR01G13430, LPERR01G14150, LPERR01G14230, LPERR01G14610, LPERR01G15930, LPERR01G17770, LPERR01G17910, LPERR01G19990, LPERR01G20140, LPERR01G20160, LPERR01G22880, LPERR01G23620, LPERR01G23660, LPERR01G26850, LPERR01G31740, LPERR01G35790, LPERR01G35890, LPERR01G36090, LPERR01G39670, LPERR01G40140, LPERR02G01470, LPERR02G03020, LPERR02G03180, LPERR02G03250,
LPERR02G03950, LPERR02G04960, LPERR02G05380, LPERR02G06310, LPERR02G07360, LPERR02G08690, LPERR02G08780, LPERR02G10210, LPERR02G10880, LPERR02G11030, LPERR02G11070, LPERR02G11310, LPERR02G11680, LPERR02G14040, LPERR02G16340, LPERR02G16560, LPERR02G17970, LPERR02G18260, LPERR02G19830, LPERR02G20340, LPERR02G20690, LPERR02G26390, LPERR02G26420, LPERR02G27320, LPERR02G27400,
LPERR02G27410, LPERR02G28670, LPERR02G28680, LPERR02G30220, LPERR02G31190, LPERR02G31450, LPERR02G31790, LPERR03G00400, LPERR03G00570, LPERR03G02360, LPERR03G03750, LPERR03G04760, LPERR03G05610, LPERR03G07420, LPERR03G10180, LPERR03G12210, LPERR03G13490, LPERR03G13570, LPERR03G13580, LPERR03G14240, LPERR03G15390, LPERR03G15680, LPERR03G18630, LPERR03G19550, LPERR03G21300,
LPERR03G21320, LPERR03G25320, LPERR03G28710, LPERR03G32430, LPERR03G33230, LPERR03G34510, LPERR03G34540, LPERR03G35150, LPERR03G35640, LPERR04G00360, LPERR04G01280, LPERR04G01290, LPERR04G01890, LPERR04G02360, LPERR04G02390, LPERR04G03990, LPERR04G05390, LPERR04G05970, LPERR04G10810, LPERR04G12280, LPERR04G14390, LPERR04G19140, LPERR04G19360, LPERR04G20250, LPERR04G20380,
LPERR04G21090, LPERR04G24010, LPERR04G25520, LPERR04G26020, LPERR04G26310, LPERR05G00120, LPERR05G00320, LPERR05G00570, LPERR05G01070, LPERR05G01570, LPERR05G02820, LPERR05G04760, LPERR05G07060, LPERR05G08110, LPERR05G09350, LPERR05G09590, LPERR05G14370, LPERR05G15390, LPERR05G18310, LPERR05G22110, LPERR06G00310, LPERR06G00610, LPERR06G01130, LPERR06G03870, LPERR06G04880,
LPERR06G06190, LPERR06G06370, LPERR06G06770, LPERR06G09790, LPERR06G12770, LPERR06G13920, LPERR06G14800, LPERR06G15600, LPERR06G15730, LPERR06G19030, LPERR06G20940, LPERR06G22860, LPERR06G23820, LPERR07G00070, LPERR07G00320, LPERR07G02150, LPERR07G03830, LPERR07G04670, LPERR07G04700, LPERR07G05200, LPERR07G06630, LPERR07G06660, LPERR07G07730, LPERR07G08000, LPERR07G08010,
LPERR07G08180, LPERR07G08490, LPERR07G12630, LPERR07G13510, LPERR07G13700, LPERR07G13790, LPERR07G13980, LPERR07G14910, LPERR07G15320, LPERR07G16210, LPERR07G17130, LPERR07G18560, LPERR07G18750, LPERR07G20590, LPERR07G20640, LPERR08G00140, LPERR08G01190, LPERR08G01400, LPERR08G02950, LPERR08G03770, LPERR08G05110, LPERR08G05570, LPERR08G05900, LPERR08G09220, LPERR08G09820,
LPERR08G10520, LPERR08G11240, LPERR08G11790, LPERR08G13830, LPERR08G14880, LPERR08G15080, LPERR08G15430, LPERR08G16550, LPERR09G00280, LPERR09G01090, LPERR09G04060, LPERR09G04330, LPERR09G09450, LPERR09G11360, LPERR09G12060, LPERR09G12890, LPERR09G13950, LPERR09G13970, LPERR09G14340, LPERR09G14670, LPERR09G15310, LPERR10G02400, LPERR10G02850, LPERR10G03100, LPERR10G04480,
LPERR10G04600, LPERR10G06270, LPERR10G06690, LPERR10G09030, LPERR10G09880, LPERR10G10310, LPERR10G10520, LPERR10G11450, LPERR10G11980, LPERR10G11990, LPERR11G00580, LPERR11G04800, LPERR11G05380, LPERR11G06270, LPERR11G07370, LPERR11G08480, LPERR11G08630, LPERR11G08730, LPERR11G10100, LPERR11G11100, LPERR11G14920, LPERR11G15630, LPERR11G16910, LPERR11G16920, LPERR11G17930,
LPERR11G18050, LPERR11G18560, LPERR11G19270, LPERR12G00830, LPERR12G05730, LPERR12G06060, LPERR12G08370, LPERR12G08380, LPERR12G09610, LPERR12G09900, LPERR12G10780, LPERR12G11390, LPERR12G11590, LPERR12G11770, LPERR12G15850, LPERR12G15930, LPERR12G16000, LPERR12G16360, LPERR12G16970

Regulon: LPERR03G01480 targets
